# Fatty acid biosynthesis - Shewanella loihica
KEGG pathway slo00061
Organism: Shewanella loihica (Prokaryotes > Bacteria > other Gammaproteobacteria > Shewanella)
The steps and any description are KEGG's general ones. This genome's genes are matched to them by orthology.
Class: Metabolism > Lipid metabolism

Fatty acid biosynthesis, elongation (module M00083, complete in this genome):
1) Acetyl-[acyl-carrier protein] + Malonyl-[acyl-carrier protein] => Acetoacetyl-[acp]. Acetyl-[acyl-carrier protein] + Malonyl-[acyl-carrier protein] <=> Acetoacetyl-[acp] + CO2 + Acyl-carrier protein (R04355, EC 2.3.1.179, 2.3.1.41). Catalysed by 3-oxoacyl-[acyl-carrier-protein] synthase I: Shew_3523, Shew_2410; 3-oxoacyl-[acyl-carrier-protein] synthase II: Shew_3526, Shew_1605.
2) Acetoacetyl-[acp] <=> (3R)-3-Hydroxybutanoyl-[acyl-carrier protein]. (3R)-3-Hydroxybutanoyl-[acyl-carrier protein] + NADP+ <=> Acetoacetyl-[acp] + NADPH + H+ (R04533, EC 1.1.1.100). Catalysed by 3-oxoacyl-[acyl-carrier protein] reductase: Shew_1603, Shew_1322, Shew_1673, Shew_3525.
3) (3R)-3-Hydroxybutanoyl-[acyl-carrier protein] <=> But-2-enoyl-[acyl-carrier protein]. (3R)-3-Hydroxybutanoyl-[acyl-carrier protein] <=> But-2-enoyl-[acyl-carrier protein] + H2O (R04428, EC 4.2.1.59). Catalysed by 3-hydroxyacyl-[acyl-carrier protein] dehydratase / trans-2-decenoyl-[acyl-carrier protein] isomerase: Shew_1817; 3-hydroxyacyl-[acyl-carrier-protein] dehydratase: Shew_2624.
4) But-2-enoyl-[acyl-carrier protein] <=> Butyryl-[acp]. Butyryl-[acp] + NAD+ <=> But-2-enoyl-[acyl-carrier protein] + NADH + H+ (R04429, EC 1.3.1.9). Catalysed by enoyl-[acyl-carrier protein] reductase / trans-2-enoyl-CoA reductase (NAD+): Shew_2503.
5) Butyryl-[acp] + Malonyl-[acyl-carrier protein] => 3-Oxohexanoyl-[acp]. Butyryl-[acp] + Malonyl-[acyl-carrier protein] <=> 3-Oxohexanoyl-[acp] + CO2 + Acyl-carrier protein (R04952, EC 2.3.1.179, 2.3.1.41). Catalysed by 3-oxoacyl-[acyl-carrier-protein] synthase I: Shew_3523, Shew_2410; 3-oxoacyl-[acyl-carrier-protein] synthase II: Shew_3526, Shew_1605.
6) 3-Oxohexanoyl-[acp] <=> (3R)-3-Hydroxyhexanoyl-[acyl-carrier protein]. (3R)-3-Hydroxyhexanoyl-[acyl-carrier protein] + NADP+ <=> 3-Oxohexanoyl-[acp] + NADPH + H+ (R04953, EC 1.1.1.100). Catalysed by 3-oxoacyl-[acyl-carrier protein] reductase: Shew_1603, Shew_1322, Shew_1673, Shew_3525.
7) (3R)-3-Hydroxyhexanoyl-[acyl-carrier protein] <=> trans-Hex-2-enoyl-[acp]. (3R)-3-Hydroxyhexanoyl-[acyl-carrier protein] <=> trans-Hex-2-enoyl-[acp] + H2O (R04954, EC 4.2.1.59). Catalysed by 3-hydroxyacyl-[acyl-carrier protein] dehydratase / trans-2-decenoyl-[acyl-carrier protein] isomerase: Shew_1817; 3-hydroxyacyl-[acyl-carrier-protein] dehydratase: Shew_2624.
8) trans-Hex-2-enoyl-[acp] <=> Hexanoyl-[acp]. Hexanoyl-[acp] + NAD+ <=> trans-Hex-2-enoyl-[acp] + NADH + H+ (R04955, EC 1.3.1.9). Catalysed by enoyl-[acyl-carrier protein] reductase / trans-2-enoyl-CoA reductase (NAD+): Shew_2503.
9) Hexanoyl-[acp] + Malonyl-[acyl-carrier protein] => 3-Oxooctanoyl-[acp]. Hexanoyl-[acp] + Malonyl-[acyl-carrier protein] <=> 3-Oxooctanoyl-[acp] + CO2 + Acyl-carrier protein (R04957, EC 2.3.1.179, 2.3.1.41). Catalysed by 3-oxoacyl-[acyl-carrier-protein] synthase I: Shew_3523, Shew_2410; 3-oxoacyl-[acyl-carrier-protein] synthase II: Shew_3526, Shew_1605.
10) 3-Oxooctanoyl-[acp] <=> (3R)-3-Hydroxyoctanoyl-[acyl-carrier protein]. (3R)-3-Hydroxyoctanoyl-[acyl-carrier protein] + NADP+ <=> 3-Oxooctanoyl-[acp] + NADPH + H+ (R04536, EC 1.1.1.100). Catalysed by 3-oxoacyl-[acyl-carrier protein] reductase: Shew_1603, Shew_1322, Shew_1673, Shew_3525.
11) (3R)-3-Hydroxyoctanoyl-[acyl-carrier protein] <=> trans-Oct-2-enoyl-[acp]. (3R)-3-Hydroxyoctanoyl-[acyl-carrier protein] <=> trans-Oct-2-enoyl-[acp] + H2O (R04537, EC 4.2.1.59). Catalysed by 3-hydroxyacyl-[acyl-carrier protein] dehydratase / trans-2-decenoyl-[acyl-carrier protein] isomerase: Shew_1817; 3-hydroxyacyl-[acyl-carrier-protein] dehydratase: Shew_2624.
12) trans-Oct-2-enoyl-[acp] <=> Octanoyl-[acp]. Octanoyl-[acp] + NAD+ <=> trans-Oct-2-enoyl-[acp] + NADH + H+ (R04958, EC 1.3.1.9). Catalysed by enoyl-[acyl-carrier protein] reductase / trans-2-enoyl-CoA reductase (NAD+): Shew_2503.
13) Octanoyl-[acp] + Malonyl-[acyl-carrier protein] => 3-Oxodecanoyl-[acp]. Octanoyl-[acp] + Malonyl-[acyl-carrier protein] <=> 3-Oxodecanoyl-[acp] + CO2 + Acyl-carrier protein (R04960, EC 2.3.1.179, 2.3.1.41). Catalysed by 3-oxoacyl-[acyl-carrier-protein] synthase I: Shew_3523, Shew_2410; 3-oxoacyl-[acyl-carrier-protein] synthase II: Shew_3526, Shew_1605.
14) 3-Oxodecanoyl-[acp] <=> (3R)-3-Hydroxydecanoyl-[acyl-carrier protein]. (3R)-3-Hydroxydecanoyl-[acyl-carrier protein] + NADP+ <=> 3-Oxodecanoyl-[acp] + NADPH (R04534, EC 1.1.1.100). Catalysed by 3-oxoacyl-[acyl-carrier protein] reductase: Shew_1603, Shew_1322, Shew_1673, Shew_3525.
15) (3R)-3-Hydroxydecanoyl-[acyl-carrier protein] <=> trans-Dec-2-enoyl-[acp]. (3R)-3-Hydroxydecanoyl-[acyl-carrier protein] <=> trans-Dec-2-enoyl-[acp] + H2O (R04535, EC 4.2.1.59). Catalysed by 3-hydroxyacyl-[acyl-carrier protein] dehydratase / trans-2-decenoyl-[acyl-carrier protein] isomerase: Shew_1817; 3-hydroxyacyl-[acyl-carrier-protein] dehydratase: Shew_2624.
16) trans-Dec-2-enoyl-[acp] <=> Decanoyl-[acp]. Decanoyl-[acp] + NAD+ <=> trans-Dec-2-enoyl-[acp] + NADH + H+ (R04961, EC 1.3.1.9). Catalysed by enoyl-[acyl-carrier protein] reductase / trans-2-enoyl-CoA reductase (NAD+): Shew_2503.
17) Decanoyl-[acp] + Malonyl-[acyl-carrier protein] => 3-Oxododecanoyl-[acp]. Decanoyl-[acp] + Malonyl-[acyl-carrier protein] <=> 3-Oxododecanoyl-[acp] + CO2 + Acyl-carrier protein (R04963, EC 2.3.1.179, 2.3.1.41). Catalysed by 3-oxoacyl-[acyl-carrier-protein] synthase I: Shew_3523, Shew_2410; 3-oxoacyl-[acyl-carrier-protein] synthase II: Shew_3526, Shew_1605.
18) 3-Oxododecanoyl-[acp] <=> (3R)-3-Hydroxydodecanoyl-[acyl-carrier protein]. (3R)-3-Hydroxydodecanoyl-[acyl-carrier protein] + NADP+ <=> 3-Oxododecanoyl-[acp] + NADPH + H+ (R04964, EC 1.1.1.100). Catalysed by 3-oxoacyl-[acyl-carrier protein] reductase: Shew_1603, Shew_1322, Shew_1673, Shew_3525.
19) (3R)-3-Hydroxydodecanoyl-[acyl-carrier protein] <=> trans-Dodec-2-enoyl-[acp]. (3R)-3-Hydroxydodecanoyl-[acyl-carrier protein] <=> trans-Dodec-2-enoyl-[acp] + H2O (R04965, EC 4.2.1.59). Catalysed by 3-hydroxyacyl-[acyl-carrier protein] dehydratase / trans-2-decenoyl-[acyl-carrier protein] isomerase: Shew_1817; 3-hydroxyacyl-[acyl-carrier-protein] dehydratase: Shew_2624.
20) trans-Dodec-2-enoyl-[acp] <=> Dodecanoyl-[acyl-carrier protein]. Dodecanoyl-[acyl-carrier protein] + NAD+ <=> trans-Dodec-2-enoyl-[acp] + NADH + H+ (R04724, EC 1.3.1.9). Catalysed by enoyl-[acyl-carrier protein] reductase / trans-2-enoyl-CoA reductase (NAD+): Shew_2503.
21) Dodecanoyl-[acyl-carrier protein] + Malonyl-[acyl-carrier protein] => 3-Oxotetradecanoyl-[acp]. Dodecanoyl-[acyl-carrier protein] + Malonyl-[acyl-carrier protein] <=> 3-Oxotetradecanoyl-[acp] + CO2 + Acyl-carrier protein (R04726, EC 2.3.1.179, 2.3.1.41). Catalysed by 3-oxoacyl-[acyl-carrier-protein] synthase I: Shew_3523, Shew_2410; 3-oxoacyl-[acyl-carrier-protein] synthase II: Shew_3526, Shew_1605.
22) 3-Oxotetradecanoyl-[acp] <=> (3R)-3-Hydroxytetradecanoyl-[acyl-carrier protein]. (3R)-3-Hydroxytetradecanoyl-[acyl-carrier protein] + NADP+ <=> 3-Oxotetradecanoyl-[acp] + NADPH + H+ (R04566, EC 1.1.1.100). Catalysed by 3-oxoacyl-[acyl-carrier protein] reductase: Shew_1603, Shew_1322, Shew_1673, Shew_3525.
23) (3R)-3-Hydroxytetradecanoyl-[acyl-carrier protein] <=> trans-Tetradec-2-enoyl-[acp]. (3R)-3-Hydroxytetradecanoyl-[acyl-carrier protein] <=> trans-Tetradec-2-enoyl-[acp] + H2O (R04568, EC 4.2.1.59). Catalysed by 3-hydroxyacyl-[acyl-carrier protein] dehydratase / trans-2-decenoyl-[acyl-carrier protein] isomerase: Shew_1817; 3-hydroxyacyl-[acyl-carrier-protein] dehydratase: Shew_2624.
24) trans-Tetradec-2-enoyl-[acp] <=> Tetradecanoyl-[acp]. Tetradecanoyl-[acp] + NAD+ <=> trans-Tetradec-2-enoyl-[acp] + NADH + H+ (R04966, EC 1.3.1.9). Catalysed by enoyl-[acyl-carrier protein] reductase / trans-2-enoyl-CoA reductase (NAD+): Shew_2503.
25) Tetradecanoyl-[acp] + Malonyl-[acyl-carrier protein] => 3-Oxohexadecanoyl-[acp]. Tetradecanoyl-[acp] + Malonyl-[acyl-carrier protein] <=> 3-Oxohexadecanoyl-[acp] + CO2 + Acyl-carrier protein (R04968, EC 2.3.1.179, 2.3.1.41). Catalysed by 3-oxoacyl-[acyl-carrier-protein] synthase I: Shew_3523, Shew_2410; 3-oxoacyl-[acyl-carrier-protein] synthase II: Shew_3526, Shew_1605.
26) 3-Oxohexadecanoyl-[acp] <=> (3R)-3-Hydroxypalmitoyl-[acyl-carrier protein]. (3R)-3-Hydroxypalmitoyl-[acyl-carrier protein] + NADP+ <=> 3-Oxohexadecanoyl-[acp] + NADPH + H+ (R04543, EC 1.1.1.100). Catalysed by 3-oxoacyl-[acyl-carrier protein] reductase: Shew_1603, Shew_1322, Shew_1673, Shew_3525.
27) (3R)-3-Hydroxypalmitoyl-[acyl-carrier protein] <=> trans-Hexadec-2-enoyl-[acp]. (3R)-3-Hydroxypalmitoyl-[acyl-carrier protein] <=> trans-Hexadec-2-enoyl-[acp] + H2O (R04544, EC 4.2.1.59). Catalysed by 3-hydroxyacyl-[acyl-carrier protein] dehydratase / trans-2-decenoyl-[acyl-carrier protein] isomerase: Shew_1817; 3-hydroxyacyl-[acyl-carrier-protein] dehydratase: Shew_2624.
28) trans-Hexadec-2-enoyl-[acp] <=> Hexadecanoyl-[acp]. Hexadecanoyl-[acp] + NAD+ <=> trans-Hexadec-2-enoyl-[acp] + NADH + H+ (R04969, EC 1.3.1.9). Catalysed by enoyl-[acyl-carrier protein] reductase / trans-2-enoyl-CoA reductase (NAD+): Shew_2503.

Fatty acid biosynthesis, initiation (module M00082, partly present):
1) Acetyl-CoA <=> Malonyl-CoA. ATP + Acetyl-CoA + HCO3- <=> ADP + Orthophosphate + Malonyl-CoA (R00742, EC 6.4.1.2). Catalysed by acetyl-CoA carboxylase, biotin carboxylase subunit: Shew_3365; acetyl-CoA carboxylase biotin carboxyl carrier protein: Shew_3364.
2) Malonyl-CoA => Malonyl-[acyl-carrier protein]. Malonyl-CoA + Acyl-carrier protein <=> CoA + Malonyl-[acyl-carrier protein] (R01626, EC 2.3.1.39). Catalysed by [acyl-carrier-protein] S-malonyltransferase: Shew_1602.
3) From the substrate of step 1: Acetyl-CoA => Acetyl-[acyl-carrier protein]. Reaction R01624. No gene is listed for this step.
4) Acetyl-[acyl-carrier protein] + Malonyl-[acyl-carrier protein] => Acetoacetyl-[acp]. Reaction R04355 (Shew_3523, Shew_2410, Shew_3526, Shew_1605), as in step 1 of module M00083.
  Alternative to steps 3-4: Acetyl-CoA + Malonyl-[acyl-carrier protein] => Acetoacetyl-[acp]. Acetyl-CoA + Malonyl-[acyl-carrier protein] <=> Acetoacetyl-[acp] + CoA + CO2 (R10707, EC 2.3.1.180). Catalysed by 3-oxoacyl-[acyl-carrier-protein] synthase III: Shew_1601, Shew_1333, Shew_1334, Shew_2366.

Further reactions:
  Hexadecanoic acid => Palmitoyl-CoA. ATP + Hexadecanoic acid + CoA <=> AMP + Palmitoyl-CoA + Diphosphate (R01280, EC 6.2.1.3). Catalysed by long-chain-fatty-acid---CoA ligase: Shew_3084, Shew_2610, Shew_3776, Shew_2188, Shew_2866, Shew_3502.
  Acyl-[acyl-carrier protein] + Malonyl-[acyl-carrier protein] => 3-Oxoacyl-[acyl-carrier protein]. Acyl-[acyl-carrier protein] + Malonyl-[acyl-carrier protein] <=> 3-Oxoacyl-[acyl-carrier protein] + CO2 + Acyl-carrier protein (R02768, EC 2.3.1.179, 2.3.1.41). Catalysed by 3-oxoacyl-[acyl-carrier-protein] synthase I: Shew_3523, Shew_2410; 3-oxoacyl-[acyl-carrier-protein] synthase II: Shew_3526, Shew_1605.
  3-Oxoacyl-[acyl-carrier protein] <=> (3R)-3-Hydroxyacyl-[acyl-carrier protein]. (3R)-3-Hydroxyacyl-[acyl-carrier protein] + NADP+ <=> 3-Oxoacyl-[acyl-carrier protein] + NADPH + H+ (R02767, EC 1.1.1.100). Catalysed by 3-oxoacyl-[acyl-carrier protein] reductase: Shew_1603, Shew_1322, Shew_1673, Shew_3525.
  (3R)-3-Hydroxyacyl-[acyl-carrier protein] <=> trans-2,3-Dehydroacyl-[acyl-carrier protein]. (3R)-3-Hydroxyacyl-[acyl-carrier protein] <=> trans-2,3-Dehydroacyl-[acyl-carrier protein] + H2O (R10208, EC 4.2.1.59). Catalysed by 3-hydroxyacyl-[acyl-carrier protein] dehydratase / trans-2-decenoyl-[acyl-carrier protein] isomerase: Shew_1817; 3-hydroxyacyl-[acyl-carrier-protein] dehydratase: Shew_2624.
  trans-2,3-Dehydroacyl-[acyl-carrier protein] <=> Acyl-[acyl-carrier protein]. Acyl-[acyl-carrier protein] + NAD+ <=> trans-2,3-Dehydroacyl-[acyl-carrier protein] + NADH + H+ (R01403, EC 1.3.1.9). Catalysed by enoyl-[acyl-carrier protein] reductase / trans-2-enoyl-CoA reductase (NAD+): Shew_2503.
  Hexadecanoyl-[acp] + Malonyl-[acyl-carrier protein] => 3-Oxostearoyl-[acp]. Hexadecanoyl-[acp] + Malonyl-[acyl-carrier protein] <=> 3-Oxostearoyl-[acp] + Acyl-carrier protein + CO2 (R07762, EC 2.3.1.179, 2.3.1.41). Catalysed by 3-oxoacyl-[acyl-carrier-protein] synthase I: Shew_3523, Shew_2410; 3-oxoacyl-[acyl-carrier-protein] synthase II: Shew_3526, Shew_1605.
  3-Oxostearoyl-[acp] <=> (3R)-3-Hydroxyoctadecanoyl-[acyl-carrier protein]. 3-Oxostearoyl-[acp] + NADPH + H+ <=> (3R)-3-Hydroxyoctadecanoyl-[acyl-carrier protein] + NADP+ (R07763, EC 1.1.1.100). Catalysed by 3-oxoacyl-[acyl-carrier protein] reductase: Shew_1603, Shew_1322, Shew_1673, Shew_3525.
  (3R)-3-Hydroxyoctadecanoyl-[acyl-carrier protein] <=> (2E)-Octadecenoyl-[acp]. (3R)-3-Hydroxyoctadecanoyl-[acyl-carrier protein] <=> (2E)-Octadecenoyl-[acp] + H2O (R07764, EC 2.3.1.-, 4.2.1.-). Catalysed by 3-hydroxyacyl-[acyl-carrier-protein] dehydratase: Shew_2624.
  trans-Dec-2-enoyl-[acp] <=> cis-Dec-3-enoyl-[acp] (R07639, EC 5.3.3.14). Catalysed by 3-hydroxyacyl-[acyl-carrier protein] dehydratase / trans-2-decenoyl-[acyl-carrier protein] isomerase: Shew_1817.
  Long-chain fatty acid => Long-chain acyl-CoA. ATP + Long-chain fatty acid + CoA <=> AMP + Diphosphate + Long-chain acyl-CoA (R00390, EC 6.2.1.3). Catalysed by long-chain-fatty-acid---CoA ligase: Shew_3084, Shew_2610, Shew_3776, Shew_2188, Shew_2866, Shew_3502.

Other genes on the map:
  Shew_1604: acyl carrier protein [K02078]
  Shew_3512: phosphopantetheine-binding [K02078]
  Shew_3511: acyl carrier protein, putative [K02078]
  Shew_1327: conserved hypothetical protein [K02078]

Modules complete in this genome:
  beta-Oxidation, acyl-CoA synthesis (M00086)
  Fatty acid biosynthesis, elongation (M00083)
